Organism: Kushneria avicenniae. Proteins placed by automatic annotation (unreviewed entries).

Member: phosphate acyltransferase (EC 2.3.1.274). Genes: plsX (SAMN05421848_0303, A0A1I1G2W3)
  a fatty acyl-[ACP] + phosphate = an acyl phosphate + holo-[ACP] [RHEA:42292]

Pathway: phospholipid metabolism (lipid metabolism) in Kushneria avicenniae.
